A KEGG organism pathway
Organism: Fictibacillus phosphorivorans (Prokaryotes > Bacteria > Bacilli > Fictibacillus)
Derived from the reference map by orthology, which does not show that the pathway is active here.

## Reaction sequence 1 (genes listed for only part of it)
(1) Palmitoyl-CoA => trans-Hexadec-2-enoyl-CoA. Reaction R01279. No gene is listed for this step.
(2) trans-Hexadec-2-enoyl-CoA <=> (S)-3-Hydroxyhexadecanoyl-CoA. (S)-3-Hydroxyhexadecanoyl-CoA <=> trans-Hexadec-2-enoyl-CoA + H2O (R04738, EC 4.2.1.17). Catalysed by enoyl-CoA hydratase: ABE65_003795; enoyl-CoA hydratase: ABE65_015285.
(3) (S)-3-Hydroxyhexadecanoyl-CoA <=> 3-Oxopalmitoyl-CoA. (S)-3-Hydroxyhexadecanoyl-CoA + NAD+ <=> 3-Oxopalmitoyl-CoA + NADH + H+ (R04737, EC 1.1.1.35). Catalysed by 3-hydroxyacyl-CoA dehydrogenase: ABE65_016815.
(4) 3-Oxopalmitoyl-CoA <=> Tetradecanoyl-CoA + Acetyl-CoA. Tetradecanoyl-CoA + Acetyl-CoA <=> CoA + 3-Oxopalmitoyl-CoA (R03991, EC 2.3.1.16). Catalysed by acetyl-CoA acyltransferase: ABE65_016810.
(5) Tetradecanoyl-CoA => trans-Tetradec-2-enoyl-CoA. Reaction R03990. No gene is listed for this step.
(6) trans-Tetradec-2-enoyl-CoA <=> (S)-3-Hydroxytetradecanoyl-CoA. (S)-3-Hydroxytetradecanoyl-CoA <=> trans-Tetradec-2-enoyl-CoA + H2O (R04740, EC 4.2.1.17). Catalysed by enoyl-CoA hydratase: ABE65_003795; enoyl-CoA hydratase: ABE65_015285.
(7) (S)-3-Hydroxytetradecanoyl-CoA <=> 3-Oxotetradecanoyl-CoA. (S)-3-Hydroxytetradecanoyl-CoA + NAD+ <=> 3-Oxotetradecanoyl-CoA + NADH (R04739, EC 1.1.1.35). Catalysed by 3-hydroxyacyl-CoA dehydrogenase: ABE65_016815.
(8) 3-Oxotetradecanoyl-CoA <=> Lauroyl-CoA + Acetyl-CoA. Lauroyl-CoA + Acetyl-CoA <=> CoA + 3-Oxotetradecanoyl-CoA (R03858, EC 2.3.1.16). Catalysed by acetyl-CoA acyltransferase: ABE65_016810.
(9) Lauroyl-CoA => 2-trans-Dodecenoyl-CoA. Reaction R03857. No gene is listed for this step.
(10) 2-trans-Dodecenoyl-CoA <=> (S)-3-Hydroxydodecanoyl-CoA. (S)-3-Hydroxydodecanoyl-CoA <=> 2-trans-Dodecenoyl-CoA + H2O (R04170, EC 4.2.1.17). Catalysed by enoyl-CoA hydratase: ABE65_003795; enoyl-CoA hydratase: ABE65_015285.
(11) (S)-3-Hydroxydodecanoyl-CoA <=> 3-Oxododecanoyl-CoA. (S)-3-Hydroxydodecanoyl-CoA + NAD+ <=> 3-Oxododecanoyl-CoA + NADH + H+ (R04741, EC 1.1.1.35). Catalysed by 3-hydroxyacyl-CoA dehydrogenase: ABE65_016815.
(12) 3-Oxododecanoyl-CoA <=> Decanoyl-CoA + Acetyl-CoA. Decanoyl-CoA + Acetyl-CoA <=> CoA + 3-Oxododecanoyl-CoA (R04742, EC 2.3.1.16). Catalysed by acetyl-CoA acyltransferase: ABE65_016810.
(13) Decanoyl-CoA => trans-Dec-2-enoyl-CoA. Reaction R04754. No gene is listed for this step.
(14) trans-Dec-2-enoyl-CoA <=> (S)-Hydroxydecanoyl-CoA. (S)-Hydroxydecanoyl-CoA <=> trans-Dec-2-enoyl-CoA + H2O (R04744, EC 4.2.1.17). Catalysed by enoyl-CoA hydratase: ABE65_003795; enoyl-CoA hydratase: ABE65_015285.
(15) (S)-Hydroxydecanoyl-CoA <=> 3-Oxodecanoyl-CoA. (S)-Hydroxydecanoyl-CoA + NAD+ <=> 3-Oxodecanoyl-CoA + NADH + H+ (R04743, EC 1.1.1.35). Catalysed by 3-hydroxyacyl-CoA dehydrogenase: ABE65_016815.
(16) 3-Oxodecanoyl-CoA <=> Octanoyl-CoA + Acetyl-CoA. Octanoyl-CoA + Acetyl-CoA <=> CoA + 3-Oxodecanoyl-CoA (R03778, EC 2.3.1.16). Catalysed by acetyl-CoA acyltransferase: ABE65_016810.
(17) Octanoyl-CoA => trans-Oct-2-enoyl-CoA. Reaction R03777. No gene is listed for this step.
(18) trans-Oct-2-enoyl-CoA <=> (S)-3-Hydroxyoctanoyl-CoA. (S)-3-Hydroxyoctanoyl-CoA <=> trans-Oct-2-enoyl-CoA + H2O (R04746, EC 4.2.1.17). Catalysed by enoyl-CoA hydratase: ABE65_003795; enoyl-CoA hydratase: ABE65_015285.
(19) (S)-3-Hydroxyoctanoyl-CoA <=> 3-Oxooctanoyl-CoA. (S)-3-Hydroxyoctanoyl-CoA + NAD+ <=> 3-Oxooctanoyl-CoA + NADH + H+ (R04745, EC 1.1.1.35). Catalysed by 3-hydroxyacyl-CoA dehydrogenase: ABE65_016815.
(20) 3-Oxooctanoyl-CoA <=> Hexanoyl-CoA + Acetyl-CoA. Hexanoyl-CoA + Acetyl-CoA <=> CoA + 3-Oxooctanoyl-CoA (R04747, EC 2.3.1.16). Catalysed by acetyl-CoA acyltransferase: ABE65_016810.
(21) Hexanoyl-CoA => trans-Hex-2-enoyl-CoA. Hexanoyl-CoA + FAD <=> trans-Hex-2-enoyl-CoA + FADH2 (R04751, EC 1.3.8.1). Catalysed by butyryl-CoA dehydrogenase: ABE65_020280.
(22) trans-Hex-2-enoyl-CoA <=> (S)-Hydroxyhexanoyl-CoA. (S)-Hydroxyhexanoyl-CoA <=> trans-Hex-2-enoyl-CoA + H2O (R04749, EC 4.2.1.17). Catalysed by enoyl-CoA hydratase: ABE65_003795.
(23) (S)-Hydroxyhexanoyl-CoA <=> 3-Oxohexanoyl-CoA. (S)-Hydroxyhexanoyl-CoA + NAD+ <=> 3-Oxohexanoyl-CoA + NADH + H+ (R04748, EC 1.1.1.35). Catalysed by 3-hydroxyacyl-CoA dehydrogenase: ABE65_016815.
(24) 3-Oxohexanoyl-CoA <=> Butanoyl-CoA + Acetyl-CoA. Acetyl-CoA + Butanoyl-CoA <=> CoA + 3-Oxohexanoyl-CoA (R01177, EC 2.3.1.16, 2.3.1.9). Catalysed by acetyl-CoA C-acetyltransferase: ABE65_013525, ABE65_020295; acetyl-CoA acyltransferase: ABE65_016810.
(25) Butanoyl-CoA => Crotonoyl-CoA. Butanoyl-CoA + FAD <=> FADH2 + Crotonoyl-CoA (R01175, EC 1.3.8.1). Catalysed by butyryl-CoA dehydrogenase: ABE65_020280.
(26) Crotonoyl-CoA <=> (S)-3-Hydroxybutanoyl-CoA. (S)-3-Hydroxybutanoyl-CoA <=> Crotonoyl-CoA + H2O (R03026, EC 4.2.1.17). Catalysed by enoyl-CoA hydratase: ABE65_003795; enoyl-CoA hydratase: ABE65_015285.
(27) (S)-3-Hydroxybutanoyl-CoA <=> Acetoacetyl-CoA. (S)-3-Hydroxybutanoyl-CoA + NAD+ <=> Acetoacetyl-CoA + NADH + H+ (R01975, EC 1.1.1.35). Catalysed by 3-hydroxyacyl-CoA dehydrogenase: ABE65_016815.
(28) Acetoacetyl-CoA <=> Acetyl-CoA. 2 Acetyl-CoA <=> CoA + Acetoacetyl-CoA (R00238, EC 2.3.1.16, 2.3.1.9). Catalysed by acetyl-CoA C-acetyltransferase: ABE65_013525, ABE65_020295; acetyl-CoA acyltransferase: ABE65_016810.

## Further reactions
* Hexadecanoic acid <=> Palmitoyl-CoA. ATP + Hexadecanoic acid + CoA <=> AMP + Palmitoyl-CoA + Diphosphate (R01280, EC 6.2.1.3). Catalysed by long-chain-fatty-acid---CoA ligase: ABE65_001570, ABE65_015295.
* Aldehyde <=> Fatty acid. Aldehyde + NAD+ + H2O <=> Fatty acid + NADH + H+ (R00631, EC 1.2.1.3). Catalysed by aldehyde dehydrogenase (NAD+): ABE65_003495, ABE65_003805, ABE65_009985.

The pathway described above: Fatty acid degradation - Fictibacillus phosphorivorans
KEGG pathway fpn00071
Class: Metabolism > Lipid metabolism

## Modules complete in this genome
* beta-Oxidation, acyl-CoA synthesis (M00086)
